Tricarboxylic acid cycle in Flavobacterium amnicola

Class: Carbohydrate metabolism. Proteins placed by automatic annotation (unreviewed entries).

Sub-pathway: oxaloacetate from (S)-malate (quinone route)
Step 1 of 1: malate dehydrogenase (quinone) (EC 1.1.5.4). Genes: mqo (EQG63_10700, A0A4Q1K1U6)
  (S)-malate + a quinone = a quinol + oxaloacetate [RHEA:46012]

Sub-pathway: isocitrate from oxaloacetate
Step 1 of 2: citrate synthase (unknown stereospecificity) (EC 2.3.3.16); citrate (Si)-synthase (EC 2.3.3.1). Genes: EQG63_09980 (A0A4Q1K0Y2)
  oxaloacetate + acetyl-CoA + H2O = citrate + CoA + H(+) [RHEA:16845]
Step 2 of 2: aconitate hydratase (EC 4.2.1.3). Genes: EQG63_00410 (A0A4Q1K4N3)
  citrate = D-threo-isocitrate [RHEA:10336]

Sub-pathway: succinate from succinyl-CoA (ligase route)
Step 1 of 1: succinate--CoA ligase (ADP-forming) (EC 6.2.1.5); succinate--CoA ligase (GDP-forming) (EC 6.2.1.4). Genes: sucC (EQG63_08165, A0A4Q1K363), sucD (EQG63_05645, A0A4V1N1W5)
  succinate + ATP + CoA = succinyl-CoA + ADP + phosphate [RHEA:17661]
  GTP + succinate + CoA = succinyl-CoA + GDP + phosphate [RHEA:22120]
